Organism: Boechera stricta
Source: PlantRegMap
Method: promoter scan with the factor's binding motif, no further support

Genes with the motif in their promoter (1206):
Bostr.0124s0029, Bostr.0124s0055, Bostr.0124s0056, Bostr.0124s0066, Bostr.0124s0080, Bostr.0124s0081, Bostr.0124s0082, Bostr.0124s0110, Bostr.0124s0157, Bostr.0124s0165, Bostr.0124s0176, Bostr.0142s0003, Bostr.0556s0020, Bostr.0556s0056, Bostr.0556s0098, Bostr.0556s0104, Bostr.0556s0116, Bostr.0556s0139, Bostr.0556s0154, Bostr.0556s0169, Bostr.0556s0176, Bostr.0556s0184, Bostr.0556s0197, Bostr.0556s0206, Bostr.0556s0207,
Bostr.0556s0223, Bostr.0556s0317, Bostr.0556s0368, Bostr.0556s0399, Bostr.0556s0431, Bostr.0556s0456, Bostr.0556s0496, Bostr.0556s0523, Bostr.0556s0587, Bostr.0556s0601, Bostr.0556s0639, Bostr.0556s0683, Bostr.0556s0704, Bostr.0556s0726, Bostr.0556s0787, Bostr.0556s0798, Bostr.0556s0799, Bostr.0568s0001, Bostr.0568s0014, Bostr.0568s0026, Bostr.0568s0027, Bostr.0568s0056, Bostr.0568s0073, Bostr.0568s0108, Bostr.0568s0131,
Bostr.0568s0132, Bostr.0568s0137, Bostr.0568s0166, Bostr.0568s0176, Bostr.0568s0182, Bostr.0568s0230, Bostr.0568s0238, Bostr.0568s0250, Bostr.0568s0277, Bostr.0568s0290, Bostr.0568s0297, Bostr.0568s0359, Bostr.0568s0364, Bostr.0568s0370, Bostr.0568s0372, Bostr.0568s0383, Bostr.0568s0453, Bostr.0568s0472, Bostr.0568s0474, Bostr.0568s0490, Bostr.0568s0507, Bostr.0568s0508, Bostr.0568s0518, Bostr.0568s0573, Bostr.0568s0576,
Bostr.0597s0009, Bostr.0597s0070, Bostr.0597s0126, Bostr.0597s0135, Bostr.0597s0146, Bostr.0597s0193, Bostr.0597s0194, Bostr.0597s0207, Bostr.0597s0209, Bostr.0597s0210, Bostr.0697s0018, Bostr.0697s0086, Bostr.10040s0098, Bostr.10040s0122, Bostr.10040s0130, Bostr.10040s0204, Bostr.10040s0238, Bostr.10040s0245, Bostr.10040s0249, Bostr.10040s0255, Bostr.10040s0273, Bostr.10040s0276, Bostr.10040s0284, Bostr.10040s0298, Bostr.10040s0308,
Bostr.10040s0323, Bostr.10064s0004, Bostr.10064s0052, Bostr.10089s0006, Bostr.10199s0054, Bostr.10199s0066, Bostr.10199s0079, Bostr.10199s0159, Bostr.10273s0003, Bostr.10273s0009, Bostr.10273s0071, Bostr.10273s0090, Bostr.10273s0103, Bostr.10273s0137, Bostr.10273s0138, Bostr.10273s0152, Bostr.10273s0171, Bostr.10273s0175, Bostr.10273s0262, Bostr.10273s0263, Bostr.10273s0343, Bostr.10273s0444, Bostr.10399s0001, Bostr.1040s0011, Bostr.1040s0055,
Bostr.1040s0076, Bostr.10479s0001, Bostr.10689s0007, Bostr.10689s0027, Bostr.10689s0037, Bostr.10689s0058, Bostr.10689s0092, Bostr.10689s0120, Bostr.10689s0129, Bostr.10689s0131, Bostr.10689s0132, Bostr.10689s0134, Bostr.11488s0001, Bostr.11488s0006, Bostr.11568s0031, Bostr.11568s0048, Bostr.11585s0001, Bostr.11774s0005, Bostr.11793s0061, Bostr.11793s0068, Bostr.11793s0119, Bostr.11928s0001, Bostr.12302s0030, Bostr.12302s0031, Bostr.12302s0053,
Bostr.12302s0074, Bostr.12302s0089, Bostr.12302s0090, Bostr.12302s0124, Bostr.12302s0139, Bostr.12302s0152, Bostr.12302s0154, Bostr.12302s0165, Bostr.12587s0002, Bostr.12659s0028, Bostr.12659s0049, Bostr.12659s0072, Bostr.12659s0073, Bostr.12659s0080, Bostr.12659s0093, Bostr.12659s0155, Bostr.12659s0189, Bostr.12659s0214, Bostr.12659s0239, Bostr.12659s0252, Bostr.12659s0257, Bostr.12659s0273, Bostr.12659s0359, Bostr.12659s0375, Bostr.12659s0384,
Bostr.12722s0023, Bostr.12722s0026, Bostr.13083s0016, Bostr.13083s0056, Bostr.13083s0068, Bostr.13129s0009, Bostr.13129s0021, Bostr.13129s0041, Bostr.13129s0051, Bostr.13129s0074, Bostr.13129s0075, Bostr.13129s0135, Bostr.13129s0136, Bostr.13129s0137, Bostr.13129s0151, Bostr.13129s0157, Bostr.13129s0208, Bostr.13129s0211, Bostr.13129s0257, Bostr.13129s0269, Bostr.13129s0336, Bostr.13129s0338, Bostr.13129s0339, Bostr.13129s0371, Bostr.13129s0372,
Bostr.13129s0481, Bostr.13129s0507, Bostr.13158s0004, Bostr.13158s0017, Bostr.13158s0027, Bostr.13158s0051, Bostr.13158s0089, Bostr.13158s0125, Bostr.13158s0178, Bostr.13158s0224, Bostr.13158s0241, Bostr.13158s0244, Bostr.13158s0287, Bostr.13158s0335, Bostr.13158s0350, Bostr.13158s0361, Bostr.13175s0016, Bostr.13175s0021, Bostr.13175s0033, Bostr.13175s0034, Bostr.13175s0061, Bostr.13175s0072, Bostr.13208s0032, Bostr.13389s0001, Bostr.13404s0039,
Bostr.13404s0056, Bostr.13404s0081, Bostr.13671s0001, Bostr.13671s0002, Bostr.13671s0003, Bostr.13671s0027, Bostr.13671s0054, Bostr.13671s0113, Bostr.13671s0114, Bostr.13671s0176, Bostr.13671s0212, Bostr.13671s0246, Bostr.13671s0265, Bostr.13671s0274, Bostr.13671s0295, Bostr.13671s0303, Bostr.13671s0304, Bostr.13671s0305, Bostr.13671s0306, Bostr.13671s0342, Bostr.13671s0343, Bostr.13671s0346, Bostr.13671s0352, Bostr.13671s0390, Bostr.13671s0456,
Bostr.13671s0457, Bostr.13839s0002, Bostr.14018s0001, Bostr.14419s0024, Bostr.14419s0070, Bostr.14419s0078, Bostr.14547s0001, Bostr.14547s0005, Bostr.14547s0006, Bostr.14547s0023, Bostr.1460s0040, Bostr.1460s0047, Bostr.1460s0049, Bostr.1460s0060, Bostr.1460s0077, Bostr.1460s0078, Bostr.1460s0094, Bostr.1460s0157, Bostr.1460s0171, Bostr.1460s0196, Bostr.1460s0197, Bostr.1460s0204, Bostr.14612s0001, Bostr.15654s0010, Bostr.15654s0017,
Bostr.15654s0018, Bostr.15654s0021, Bostr.15654s0022, Bostr.15654s0075, Bostr.15654s0096, Bostr.15697s0018, Bostr.15697s0023, Bostr.15697s0059, Bostr.15697s0063, Bostr.15697s0068, Bostr.15697s0090, Bostr.15697s0102, Bostr.15697s0113, Bostr.15697s0119, Bostr.15697s0157, Bostr.15697s0174, Bostr.15697s0211, Bostr.15697s0254, Bostr.15697s0257, Bostr.15697s0260, Bostr.15697s0293, Bostr.15697s0303, Bostr.15697s0312, Bostr.15697s0354, Bostr.15697s0419,
Bostr.15697s0432, Bostr.15697s0437, Bostr.15697s0443, Bostr.15774s0126, Bostr.15774s0163, Bostr.15774s0181, Bostr.15774s0198, Bostr.15774s0200, Bostr.15774s0202, Bostr.15774s0205, Bostr.15774s0232, Bostr.15774s0239, Bostr.15774s0279, Bostr.15774s0280, Bostr.15774s0300, Bostr.15774s0310, Bostr.15894s0001, Bostr.16335s0052, Bostr.16335s0072, Bostr.16620s0001, Bostr.17053s0001, Bostr.17056s0001, Bostr.17091s0001, Bostr.17584s0003, Bostr.17584s0005,
Bostr.17584s0008, Bostr.17584s0020, Bostr.17584s0023, Bostr.17586s0001, Bostr.1774s0017, Bostr.1774s0032, Bostr.17775s0005, Bostr.17775s0027, Bostr.17775s0029, Bostr.17775s0032, Bostr.18188s0001, Bostr.18308s0001, Bostr.18351s0017, Bostr.18351s0033, Bostr.18351s0043, Bostr.18351s0055, Bostr.18351s0117, Bostr.18351s0139, Bostr.18351s0149, Bostr.18351s0170, Bostr.18351s0177, Bostr.18351s0184, Bostr.18351s0245, Bostr.18351s0257, Bostr.18351s0318,
Bostr.18351s0319, Bostr.18351s0348, Bostr.18351s0377, Bostr.18351s0379, Bostr.18351s0386, Bostr.18351s0387, Bostr.18351s0389, Bostr.18351s0391, Bostr.18351s0411, Bostr.18473s0002, Bostr.18473s0055, Bostr.18473s0072, Bostr.18473s0089, Bostr.18473s0093, Bostr.18473s0138, Bostr.18473s0198, Bostr.18473s0206, Bostr.18473s0217, Bostr.18473s0231, Bostr.18473s0271, Bostr.18473s0302, Bostr.18473s0332, Bostr.18473s0352, Bostr.18473s0354, Bostr.18473s0383,
Bostr.18606s0001, Bostr.18813s0003, Bostr.18975s0001, Bostr.19046s0060, Bostr.19046s0064, Bostr.19046s0084, Bostr.19236s0001, Bostr.19272s0002, Bostr.19412s0001, Bostr.19412s0005, Bostr.19416s0004, Bostr.19424s0036, Bostr.19424s0043, Bostr.19424s0045, Bostr.19424s0109, Bostr.19424s0122, Bostr.19424s0154, Bostr.19424s0174, Bostr.19424s0186, Bostr.19424s0187, Bostr.19424s0196, Bostr.19424s0197, Bostr.19424s0223, Bostr.19424s0224, Bostr.19424s0296,
Bostr.19424s0311, Bostr.19424s0312, Bostr.19424s0340, Bostr.19424s0359, Bostr.19424s0376, Bostr.19424s0388, Bostr.19424s0424, Bostr.19424s0466, Bostr.19424s0471, Bostr.19424s0472, Bostr.19424s0494, Bostr.19424s0503, Bostr.19424s0525, Bostr.19424s0542, Bostr.19424s0544, Bostr.19424s0545, Bostr.19424s0574, Bostr.19424s0616, Bostr.19424s0776, Bostr.19424s0786, Bostr.19424s0800, Bostr.19424s0801, Bostr.19424s0833, Bostr.19424s0853, Bostr.19424s0858,
Bostr.19424s0863, Bostr.19424s0902, Bostr.19424s0921, Bostr.19424s0932, Bostr.19424s0933, Bostr.19424s0973, Bostr.19424s1035, Bostr.19424s1088, Bostr.19424s1122, Bostr.19424s1158, Bostr.20041s0003, Bostr.20055s0073, Bostr.20129s0004, Bostr.20129s0041, Bostr.20129s0066, Bostr.20129s0110, Bostr.20129s0123, Bostr.20129s0169, Bostr.20129s0196, Bostr.20129s0212, Bostr.20129s0235, Bostr.20129s0267, Bostr.20129s0275, Bostr.20129s0290, Bostr.20129s0331,
Bostr.20129s0445, Bostr.20129s0455, Bostr.20129s0482, Bostr.2021s0014, Bostr.2021s0031, Bostr.2021s0054, Bostr.2021s0066, Bostr.2021s0131, Bostr.20505s0014, Bostr.20505s0039, Bostr.20505s0052, Bostr.20505s0056, Bostr.20505s0066, Bostr.20505s0104, Bostr.20505s0117, Bostr.20505s0139, Bostr.20505s0157, Bostr.20505s0172, Bostr.20505s0181, Bostr.20821s0001, Bostr.20903s0058, Bostr.20903s0059, Bostr.20903s0074, Bostr.20903s0126, Bostr.20910s0008,
Bostr.20910s0012, Bostr.2128s0008, Bostr.2128s0023, Bostr.2128s0056, Bostr.2128s0069, Bostr.2128s0081, Bostr.2128s0108, Bostr.2128s0112, Bostr.2128s0155, Bostr.2128s0157, Bostr.2128s0167, Bostr.2128s0174, Bostr.21524s0002, Bostr.21554s0008, Bostr.21554s0009, Bostr.21554s0013, Bostr.21554s0018, Bostr.21942s0010, Bostr.2199s0030, Bostr.22000s0001, Bostr.22157s0005, Bostr.22157s0014, Bostr.22157s0062, Bostr.22157s0063, Bostr.22157s0117,
Bostr.22252s0077, Bostr.22252s0173, Bostr.22252s0188, Bostr.22252s0217, Bostr.22252s0248, Bostr.22252s0259, Bostr.22252s0264, Bostr.22252s0267, Bostr.22252s0281, Bostr.22252s0295, Bostr.22252s0305, Bostr.22252s0325, Bostr.22495s0004, Bostr.22598s0003, Bostr.22687s0001, Bostr.22929s0001, Bostr.23794s0016, Bostr.23794s0022, Bostr.23794s0055, Bostr.23794s0078, Bostr.23794s0100, Bostr.23794s0127, Bostr.23794s0147, Bostr.23794s0224, Bostr.23794s0263,
Bostr.23794s0278, Bostr.23794s0306, Bostr.23794s0307, Bostr.23794s0313, Bostr.23794s0337, Bostr.23794s0455, Bostr.23794s0499, Bostr.23794s0545, Bostr.23794s0574, Bostr.23794s0602, Bostr.23794s0657, Bostr.23794s0681, Bostr.23794s0688, Bostr.23794s0719, Bostr.23794s0774, Bostr.23794s0811, Bostr.23794s0841, Bostr.23794s0845, Bostr.23794s0871, Bostr.23997s0019, Bostr.24399s0010, Bostr.24399s0026, Bostr.24399s0038, Bostr.24399s0041, Bostr.24399s0061,
Bostr.24399s0077, Bostr.2444s0001, Bostr.24513s0017, Bostr.24513s0025, Bostr.24513s0033, Bostr.24513s0037, Bostr.24513s0046, Bostr.24513s0063, Bostr.24513s0095, Bostr.24513s0138, Bostr.24513s0148, Bostr.24513s0185, Bostr.24513s0190, Bostr.24513s0215, Bostr.24976s0001, Bostr.25004s0001, Bostr.25004s0002, Bostr.25219s0008, Bostr.25219s0037, Bostr.25219s0061, Bostr.25219s0062, Bostr.25219s0099, Bostr.25219s0121, Bostr.25219s0156, Bostr.25219s0157,
Bostr.25219s0168, Bostr.25219s0226, Bostr.25219s0265, Bostr.25219s0355, Bostr.25219s0376, Bostr.25219s0380, Bostr.25219s0417, Bostr.25219s0483, Bostr.25219s0491, Bostr.25219s0524, Bostr.25281s0001, Bostr.25375s0018, Bostr.25375s0027, Bostr.25375s0035, Bostr.25453s0001, Bostr.25463s0030, Bostr.25463s0043, Bostr.25463s0044, Bostr.25463s0053, Bostr.25463s0076, Bostr.25463s0146, Bostr.25463s0151, Bostr.25463s0163, Bostr.25463s0176, Bostr.25463s0185,
Bostr.25463s0243, Bostr.25463s0265, Bostr.25463s0301, Bostr.25463s0302, Bostr.25463s0325, Bostr.25463s0353, Bostr.25463s0359, Bostr.25463s0374, Bostr.25463s0375, Bostr.25463s0387, Bostr.25494s0001, Bostr.25494s0031, Bostr.25542s0009, Bostr.25542s0011, Bostr.25542s0068, Bostr.25542s0116, Bostr.25542s0121, Bostr.25542s0143, Bostr.25542s0145, Bostr.25542s0163, Bostr.25542s0165, Bostr.25542s0190, Bostr.25542s0203, Bostr.25542s0208, Bostr.25570s0005,
Bostr.25570s0006, Bostr.25570s0012, Bostr.2570s0006, Bostr.2570s0015, Bostr.2570s0022, Bostr.2570s0034, Bostr.2570s0066, Bostr.2570s0098, Bostr.2570s0102, Bostr.2570s0175, Bostr.2570s0217, Bostr.2570s0219, Bostr.2570s0240, Bostr.2570s0243, Bostr.2570s0249, Bostr.25849s0011, Bostr.2590s0001, Bostr.25993s0029, Bostr.25993s0063, Bostr.25993s0064, Bostr.25993s0076, Bostr.25993s0136, Bostr.25993s0175, Bostr.25993s0191, Bostr.25993s0218,
Bostr.25993s0237, Bostr.25993s0277, Bostr.25993s0302, Bostr.25993s0318, Bostr.25993s0330, Bostr.25993s0352, Bostr.25993s0354, Bostr.25993s0369, Bostr.25993s0395, Bostr.25993s0411, Bostr.25993s0422, Bostr.25993s0432, Bostr.25993s0461, Bostr.25993s0536, Bostr.25993s0555, Bostr.25993s0556, Bostr.26128s0001, Bostr.26128s0002, Bostr.2618s0020, Bostr.2618s0024, Bostr.2618s0025, Bostr.2618s0043, Bostr.2618s0044, Bostr.2618s0054, Bostr.26326s0010,
Bostr.26326s0036, Bostr.26326s0051, Bostr.26326s0061, Bostr.26326s0064, Bostr.26326s0070, Bostr.26326s0101, Bostr.26326s0102, Bostr.26326s0123, Bostr.26326s0126, Bostr.26326s0139, Bostr.26326s0143, Bostr.26326s0156, Bostr.26326s0162, Bostr.26326s0172, Bostr.26326s0175, Bostr.26527s0003, Bostr.26527s0004, Bostr.26527s0006, Bostr.26527s0119, Bostr.26527s0185, Bostr.26527s0186, Bostr.26527s0191, Bostr.26527s0239, Bostr.26527s0260, Bostr.26527s0263,
Bostr.26527s0276, Bostr.26527s0296, Bostr.26527s0299, Bostr.26527s0302, Bostr.26527s0304, Bostr.26527s0373, Bostr.26527s0375, Bostr.26527s0386, Bostr.26527s0387, Bostr.26527s0405, Bostr.26527s0408, Bostr.26527s0423, Bostr.26613s0006, Bostr.26675s0001, Bostr.26675s0046, Bostr.26675s0059, Bostr.26675s0069, Bostr.26675s0070, Bostr.26675s0086, Bostr.26675s0102, Bostr.26675s0107, Bostr.26675s0114, Bostr.26675s0140, Bostr.26675s0141, Bostr.26675s0143,
Bostr.26675s0154, Bostr.26675s0183, Bostr.26675s0202, Bostr.26675s0237, Bostr.26675s0248, Bostr.26675s0249, Bostr.26675s0276, Bostr.26675s0277, Bostr.26675s0294, Bostr.26675s0313, Bostr.26675s0318, Bostr.26675s0328, Bostr.26675s0329, Bostr.26675s0345, Bostr.26675s0352, Bostr.26675s0379, Bostr.26675s0387, Bostr.26675s0396, Bostr.26675s0401, Bostr.26675s0446, Bostr.26681s0001, Bostr.26689s0001, Bostr.26833s0041, Bostr.26833s0048, Bostr.26833s0080,
Bostr.26833s0104, Bostr.26833s0108, Bostr.26833s0109, Bostr.26833s0122, Bostr.26833s0166, Bostr.26833s0217, Bostr.26833s0231, Bostr.26833s0232, Bostr.26833s0240, Bostr.26833s0243, Bostr.26833s0244, Bostr.26833s0257, Bostr.26833s0316, Bostr.26833s0318, Bostr.26833s0394, Bostr.26833s0407, Bostr.26833s0446, Bostr.26833s0569, Bostr.26833s0663, Bostr.26833s0745, Bostr.26833s0753, Bostr.26833s0763, Bostr.26833s0777, Bostr.26833s0800, Bostr.26833s0817,
Bostr.26833s0820, Bostr.26833s0839, Bostr.26833s0909, Bostr.26833s0942, Bostr.26833s0950, Bostr.26833s0951, Bostr.26959s0060, Bostr.26959s0128, Bostr.26959s0224, Bostr.26959s0247, Bostr.26959s0283, Bostr.26959s0286, Bostr.26959s0303, Bostr.26959s0306, Bostr.26959s0318, Bostr.26959s0365, Bostr.26959s0370, Bostr.26959s0403, Bostr.26959s0413, Bostr.27299s0001, Bostr.27895s0001, Bostr.27895s0005, Bostr.27895s0035, Bostr.27895s0057, Bostr.27895s0059,
Bostr.27895s0080, Bostr.27895s0109, Bostr.27895s0110, Bostr.27895s0147, Bostr.27895s0152, Bostr.27895s0158, Bostr.27895s0168, Bostr.27991s0013, Bostr.27991s0035, Bostr.27991s0039, Bostr.27991s0076, Bostr.27991s0111, Bostr.27991s0122, Bostr.27991s0161, Bostr.27991s0196, Bostr.27991s0198, Bostr.27991s0217, Bostr.27991s0222, Bostr.28243s0005, Bostr.28243s0013, Bostr.28243s0014, Bostr.28243s0022, Bostr.28243s0072, Bostr.28625s0003, Bostr.28625s0004,
Bostr.28625s0015, Bostr.28625s0022, Bostr.28625s0086, Bostr.28625s0119, Bostr.28625s0137, Bostr.28625s0149, Bostr.28625s0197, Bostr.28625s0198, Bostr.28625s0233, Bostr.28625s0269, Bostr.28830s0001, Bostr.28830s0002, Bostr.2900s0001, Bostr.2902s0122, Bostr.2902s0140, Bostr.2902s0162, Bostr.2902s0181, Bostr.2902s0200, Bostr.2902s0287, Bostr.2902s0288, Bostr.2902s0296, Bostr.2902s0317, Bostr.29044s0032, Bostr.29044s0101, Bostr.29223s0025,
Bostr.29223s0031, Bostr.29223s0034, Bostr.29223s0056, Bostr.29223s0115, Bostr.29223s0152, Bostr.29223s0163, Bostr.29223s0164, Bostr.29223s0177, Bostr.29257s0001, Bostr.29268s0006, Bostr.29505s0012, Bostr.29505s0031, Bostr.29505s0044, Bostr.29505s0045, Bostr.29514s0004, Bostr.29514s0047, Bostr.29514s0049, Bostr.29827s0014, Bostr.29827s0034, Bostr.29827s0051, Bostr.29827s0064, Bostr.29827s0087, Bostr.29827s0091, Bostr.29827s0127, Bostr.29827s0129,
Bostr.29827s0150, Bostr.29827s0166, Bostr.29827s0207, Bostr.29827s0215, Bostr.29827s0216, Bostr.29827s0239, Bostr.29827s0244, Bostr.29827s0245, Bostr.29827s0264, Bostr.29827s0277, Bostr.2983s0017, Bostr.2983s0023, Bostr.2983s0024, Bostr.2983s0058, Bostr.2983s0081, Bostr.2983s0085, Bostr.2983s0101, Bostr.2983s0125, Bostr.2983s0126, Bostr.2983s0142, Bostr.2983s0177, Bostr.29938s0001, Bostr.29981s0002, Bostr.30057s0022, Bostr.30057s0044,
Bostr.30057s0055, Bostr.30057s0080, Bostr.30057s0082, Bostr.30222s0001, Bostr.30275s0009, Bostr.30275s0011, Bostr.30275s0042, Bostr.30275s0068, Bostr.30275s0069, Bostr.30275s0114, Bostr.30275s0127, Bostr.30275s0132, Bostr.30275s0174, Bostr.30275s0196, Bostr.30275s0207, Bostr.30275s0231, Bostr.30275s0301, Bostr.30275s0332, Bostr.30275s0346, Bostr.30275s0410, Bostr.30275s0459, Bostr.30275s0469, Bostr.30275s0470, Bostr.30275s0471, Bostr.3127s0002,
Bostr.3148s0001, Bostr.3148s0122, Bostr.3148s0129, Bostr.3148s0139, Bostr.3148s0167, Bostr.3148s0189, Bostr.3148s0198, Bostr.3148s0201, Bostr.3148s0216, Bostr.3148s0225, Bostr.3148s0229, Bostr.3148s0271, Bostr.3279s0011, Bostr.3279s0013, Bostr.3279s0027, Bostr.3279s0028, Bostr.3288s0052, Bostr.3288s0084, Bostr.3288s0100, Bostr.3288s0159, Bostr.3359s0020, Bostr.3359s0041, Bostr.3359s0044, Bostr.3359s0052, Bostr.3359s0057,
Bostr.3359s0077, Bostr.3359s0078, Bostr.3359s0089, Bostr.3359s0107, Bostr.3359s0111, Bostr.3359s0147, Bostr.3359s0164, Bostr.3359s0165, Bostr.3359s0176, Bostr.3359s0179, Bostr.3640s0016, Bostr.3640s0170, Bostr.3751s0031, Bostr.3751s0044, Bostr.3877s0018, Bostr.3877s0031, Bostr.3877s0059, Bostr.3877s0061, Bostr.3877s0063, Bostr.4485s0001, Bostr.4575s0001, Bostr.4635s0001, Bostr.4824s0030, Bostr.4825s0002, Bostr.4825s0016,
Bostr.5022s0024, Bostr.5022s0053, Bostr.5022s0112, Bostr.5022s0131, Bostr.5252s0001, Bostr.5325s0019, Bostr.5325s0021, Bostr.5325s0047, Bostr.5325s0063, Bostr.5325s0077, Bostr.5325s0104, Bostr.5325s0113, Bostr.5325s0114, Bostr.5325s0130, Bostr.5325s0134, Bostr.5512s0001, Bostr.5763s0013, Bostr.5763s0053, Bostr.6192s0002, Bostr.6192s0008, Bostr.6192s0009, Bostr.6251s0004, Bostr.6251s0051, Bostr.6251s0075, Bostr.6251s0083,
Bostr.6251s0099, Bostr.6251s0101, Bostr.6251s0118, Bostr.6251s0120, Bostr.6251s0138, Bostr.6251s0139, Bostr.6251s0162, Bostr.6251s0168, Bostr.6300s0001, Bostr.6371s0001, Bostr.6758s0022, Bostr.6758s0023, Bostr.6758s0046, Bostr.6758s0072, Bostr.6758s0080, Bostr.6769s0004, Bostr.6773s0007, Bostr.6864s0007, Bostr.6864s0008, Bostr.6864s0122, Bostr.6864s0144, Bostr.6864s0160, Bostr.6864s0217, Bostr.6864s0258, Bostr.6864s0259,
Bostr.7128s0003, Bostr.7128s0019, Bostr.7128s0062, Bostr.7128s0066, Bostr.7128s0092, Bostr.7128s0114, Bostr.7128s0139, Bostr.7128s0144, Bostr.7128s0151, Bostr.7128s0159, Bostr.7128s0164, Bostr.7128s0187, Bostr.7128s0328, Bostr.7128s0345, Bostr.7128s0383, Bostr.7128s0394, Bostr.7128s0395, Bostr.7128s0400, Bostr.7128s0425, Bostr.7128s0437, Bostr.7128s0457, Bostr.7128s0476, Bostr.7128s0496, Bostr.7128s0497, Bostr.7128s0508,
Bostr.7128s0514, Bostr.7128s0522, Bostr.7128s0543, Bostr.7128s0550, Bostr.7128s0551, Bostr.7128s0562, Bostr.7128s0567, Bostr.7128s0568, Bostr.7128s0590, Bostr.7128s0638, Bostr.7128s0664, Bostr.7128s0701, Bostr.7200s0002, Bostr.7200s0043, Bostr.7200s0057, Bostr.7200s0061, Bostr.7200s0062, Bostr.7200s0071, Bostr.7200s0074, Bostr.7200s0082, Bostr.7200s0117, Bostr.7200s0149, Bostr.7200s0174, Bostr.7200s0185, Bostr.7305s0015,
Bostr.7305s0019, Bostr.7305s0022, Bostr.7305s0023, Bostr.7305s0024, Bostr.7305s0038, Bostr.7305s0073, Bostr.7305s0080, Bostr.7305s0081, Bostr.7365s0024, Bostr.7365s0063, Bostr.7522s0001, Bostr.7603s0001, Bostr.7867s0029, Bostr.7867s0044, Bostr.7867s0050, Bostr.7867s0065, Bostr.7867s0067, Bostr.7867s0152, Bostr.7867s0199, Bostr.7867s0248, Bostr.7867s0257, Bostr.7867s0270, Bostr.7867s0289, Bostr.7867s0307, Bostr.7867s0359,
Bostr.7867s0361, Bostr.7867s0366, Bostr.7867s0380, Bostr.7867s0390, Bostr.7867s0398, Bostr.7867s0430, Bostr.7867s0476, Bostr.7867s0511, Bostr.7867s0516, Bostr.7867s0517, Bostr.7867s0602, Bostr.7867s0616, Bostr.7867s0623, Bostr.7867s0633, Bostr.7867s0652, Bostr.7867s0656, Bostr.7867s0657, Bostr.7867s0680, Bostr.7867s0786, Bostr.7867s0792, Bostr.7867s0794, Bostr.7867s0814, Bostr.7867s0818, Bostr.7867s0845, Bostr.7867s0895,
Bostr.7867s0900, Bostr.7867s0966, Bostr.7867s1024, Bostr.7867s1028, Bostr.7867s1029, Bostr.7867s1054, Bostr.7867s1086, Bostr.7867s1150, Bostr.7867s1179, Bostr.7867s1193, Bostr.7867s1246, Bostr.7867s1293, Bostr.7867s1294, Bostr.7867s1344, Bostr.7867s1348, Bostr.7867s1349, Bostr.7867s1357, Bostr.7867s1391, Bostr.7867s1394, Bostr.7867s1411, Bostr.7867s1412, Bostr.7867s1426, Bostr.7867s1440, Bostr.7867s1456, Bostr.7867s1465,
Bostr.7867s1478, Bostr.7867s1522, Bostr.7867s1524, Bostr.7867s1563, Bostr.7867s1564, Bostr.7867s1580, Bostr.7867s1581, Bostr.7867s1604, Bostr.7867s1624, Bostr.7902s0001, Bostr.7903s0017, Bostr.7903s0026, Bostr.7903s0038, Bostr.7903s0039, Bostr.7903s0055, Bostr.7903s0082, Bostr.7903s0089, Bostr.7903s0096, Bostr.7903s0097, Bostr.7903s0112, Bostr.7903s0125, Bostr.7903s0132, Bostr.7903s0144, Bostr.7903s0174, Bostr.8169s0024,
Bostr.8169s0050, Bostr.8169s0052, Bostr.8192s0001, Bostr.8819s0010, Bostr.8819s0016, Bostr.8819s0034, Bostr.8819s0050, Bostr.8819s0101, Bostr.8819s0105, Bostr.8819s0163, Bostr.8819s0176, Bostr.8819s0177, Bostr.8819s0181, Bostr.9017s0009, Bostr.9081s0005, Bostr.9345s0035, Bostr.9345s0038, Bostr.9345s0063, Bostr.9345s0075, Bostr.9544s0001, Bostr.9600s0008, Bostr.9600s0010, Bostr.9600s0048, Bostr.9638s0007, Bostr.9638s0034,
Bostr.9638s0047, Bostr.9638s0084, Bostr.9638s0089, Bostr.9638s0107, Bostr.9669s0001, Bostr.9686s0005

Regulon: Bostr.26675s0113 targets
